A KEGG organism pathway
Organism: Listeria innocua (serotype 6a) (Prokaryotes > Bacteria > Bacilli > Listeria)
The steps and any description are KEGG's general ones. This genome's genes are matched to them by orthology.

[Reactions]
- 1-Hydroxymethylnaphthalene => 1-Naphthaldehyde. 1-Hydroxymethylnaphthalene + NAD+ <=> 1-Naphthaldehyde + NADH + H+ (R06917, EC 1.1.1.1). Catalysed by acetaldehyde dehydrogenase / alcohol dehydrogenase: lin1675.
- (2-Naphthyl)methanol => 2-Naphthaldehyde. (2-Naphthyl)methanol + NAD+ <=> 2-Naphthaldehyde + NADH + H+ (R06927, EC 1.1.1.1). Catalysed by acetaldehyde dehydrogenase / alcohol dehydrogenase: lin1675.

The pathway described above: Naphthalene degradation - Listeria innocua (serotype 6a)
KEGG pathway lin00626
Class: Metabolism > Xenobiotics biodegradation and metabolism
